A KEGG organism pathway
Organism: Flavobacterium columnare (Prokaryotes > Bacteria > Bacteroidota > Flavobacterium)
Projected from a reference pathway through KEGG orthologs, so not all of it need apply to this organism.

[Reaction sequence 1]
1) D-Fructose 6-phosphate <=> D-Mannose 6-phosphate. D-Mannose 6-phosphate <=> D-Fructose 6-phosphate (R00772, EC 5.3.1.8). Catalysed by mannose-6-phosphate isomerase: FCOL_04965.
2) D-Mannose 6-phosphate <=> D-Mannose 1-phosphate (R01818, EC 5.4.2.8). Catalysed by phosphomannomutase: FCOL_00430.
3) D-Mannose 1-phosphate <=> GDP-mannose. GTP + D-Mannose 1-phosphate <=> Diphosphate + GDP-mannose (R00885, EC 2.7.7.13). Catalysed by mannose-1-phosphate guanylyltransferase: FCOL_10845.

[Reaction sequence 2 (genes listed for only part of it)]
1) D-Fructose 6-phosphate => D-Glucosamine 6-phosphate. L-Glutamine + D-Fructose 6-phosphate <=> L-Glutamate + D-Glucosamine 6-phosphate (R00768, EC 2.6.1.16). Catalysed by glutamine---fructose-6-phosphate transaminase (isomerizing): FCOL_13425.
2) D-Glucosamine 6-phosphate <=> alpha-D-Glucosamine 1-phosphate. Reaction R02060. No gene is listed for this step.
3) alpha-D-Glucosamine 1-phosphate => N-Acetyl-alpha-D-glucosamine 1-phosphate. Reaction R05332. No gene is listed for this step.
4) N-Acetyl-alpha-D-glucosamine 1-phosphate => UDP-N-acetyl-alpha-D-glucosamine. Reaction R00416. No gene is listed for this step.
5) UDP-N-acetyl-alpha-D-glucosamine => UDP-N-acetyl-3-(1-carboxyvinyl)-D-glucosamine. Phosphoenolpyruvate + UDP-N-acetyl-alpha-D-glucosamine <=> UDP-N-acetyl-3-(1-carboxyvinyl)-D-glucosamine + Orthophosphate (R00660, EC 2.5.1.7). Catalysed by UDP-N-acetylglucosamine 1-carboxyvinyltransferase: FCOL_04825.
6) UDP-N-acetyl-3-(1-carboxyvinyl)-D-glucosamine => UDP-N-acetylmuramate. UDP-N-acetylmuramate + NAD+ <=> UDP-N-acetyl-3-(1-carboxyvinyl)-D-glucosamine + NADH + H+ (R03191, EC 1.3.1.98). Catalysed by UDP-N-acetylmuramate dehydrogenase: murB (FCOL_12300). Alternatively: UDP-N-acetylmuramate + NADP+ <=> UDP-N-acetyl-3-(1-carboxyvinyl)-D-glucosamine + NADPH + H+ (R03192, EC 1.3.1.98). Catalysed by UDP-N-acetylmuramate dehydrogenase: murB.

[Reaction sequence 3 (genes listed for only part of it)]
1) UDP-glucose => UDP-glucuronate. UDP-glucose + H2O + 2 NAD+ <=> UDP-glucuronate + 2 NADH + 2 H+ (R00286, EC 1.1.1.22). Catalysed by UDPglucose 6-dehydrogenase: FCOL_03645.
2) UDP-glucuronate => UDP-D-xylose. UDP-glucuronate <=> UDP-D-xylose + CO2 (R01384, EC 4.1.1.35). Catalysed by UDP-glucuronate decarboxylase: FCOL_12590.
3) UDP-D-xylose <=> UDP-L-arabinose. Reaction R01473. No gene is listed for this step.

[Further reactions]
  1,6-Anhydro-N-acetyl-beta-muramate => N-Acetylmuramic acid 6-phosphate. ATP + 1,6-Anhydro-N-acetyl-beta-muramate + H2O <=> ADP + N-Acetylmuramic acid 6-phosphate (R12755, EC 2.7.1.170). Catalysed by anhydro-N-acetylmuramic acid kinase: anmK (FCOL_06480).
  alpha-D-Glucose 6-phosphate <=> D-Glucose 1-phosphate. D-Glucose 1-phosphate <=> alpha-D-Glucose 6-phosphate (R00959, EC 5.4.2.2). Catalysed by phosphoglucomutase: FCOL_04925.
  UDP-glucose <=> UDP-alpha-D-galactose (R00291, EC 5.1.3.2). Catalysed by UDP-glucose 4-epimerase: FCOL_03300.
  UDP-N-acetyl-alpha-D-glucosamine <=> UDP-N-acetyl-D-galactosamine (R00418, EC 5.1.3.7). Catalysed by UDP-N-acetylglucosamine/UDP-N-acetyl-alpha-D-glucosaminouronate 4-epimerase: FCOL_03635.
  UDP-N-acetyl-alpha-D-glucosamine <=> UDP-N-acetyl-D-mannosamine (R00420, EC 5.1.3.14). Catalysed by UDP-N-acetylglucosamine 2-epimerase (non-hydrolysing): FCOL_12585.
  Chitin => N-Acetyl-D-glucosamine. Chitin + H2O <=> N-Acetyl-D-glucosamine + Chitin (R01206, EC 3.2.1.14). Catalysed by basic endochitinase B: FCOL_10530.
  Chitin => Chitobiose. Chitin + H2O <=> Chitobiose + Chitin (R02334, EC 3.2.1.14). Catalysed by basic endochitinase B: FCOL_10530.
  N-Acetylmuramic acid 6-phosphate <=> N-Acetyl-D-glucosamine 6-phosphate. (R)-Lactate + N-Acetyl-D-glucosamine 6-phosphate <=> N-Acetylmuramic acid 6-phosphate + H2O (R08555, EC 4.2.1.126). Catalysed by N-acetylmuramic acid 6-phosphate etherase: murQ (FCOL_06945).
  alpha-D-Glucose 6-phosphate <=> beta-D-Fructose 6-phosphate (R02740, EC 5.3.1.9). Catalysed by glucose-6-phosphate isomerase: pgi (FCOL_09980).
  alpha-D-Glucose 6-phosphate <=> D-Fructose 6-phosphate (R13199, EC 5.3.1.9). Catalysed by glucose-6-phosphate isomerase: pgi.

[Other genes on the map]
  FCOL_12635: N-acetylneuraminate synthase [K05304; EC 2.5.1.56, 2.5.1.57, 2.5.1.132]
  FCOL_03295: DegT/DnrJ/EryC1/StrS aminotransferase [K13017; EC 2.6.1.98]
  FCOL_03640: UDP-N-acetyl-D-galactosamine dehydrogenase [K02474; EC 1.1.1.136, 1.1.1.-]

This pathway is Amino sugar and nucleotide sugar metabolism - Flavobacterium columnare.
KEGG pathway fco00520
Class: Metabolism > Glycan biosynthesis and metabolism

[Modules complete in this genome]
  GDP-Man biosynthesis, Fru-6P => GDP-Man (M01000)
